# Tyrosinemia, Transient, of the Newborn (SMP0120559, PW121815)

Organism: Mus musculus
Category: Metabolite Pathway / Disease

## Description
A transient defect in tyrosine metabolism is a common aminoacidopathy in the premature and full-term human infant. This disorder, termed neonatal tyrosinemia, was first described by Levine and Gordon in 1939. In the intervening years other workers have studied this disorder, and have noted the concurrence of tyrosinemia and tyrosyluria. In a current survey of 15,000 infants, 6 mild tyrosinemia occurred during the first week of life in 10% of full-term infants, and severe tyrosinemia occurred in approximately 30% of premature infants. The enzymatic basis of neonatal tyrosinemia is complex and involves the susceptibility of p-hydroxyphenylpyruvic acid oxidase to inhibition in the presence of its substrate, p-hydroxyphenylpyruvic acid and derivatives. The inhibition is reversible by removal of excess substrate and by reducing agents such as ascorbic acid, 2, 6-dichiorophenolindophenol, and a number of hydroquinone and phenylenediamine compounds.

## Steps
1. L-Tyrosine => Tyramine + Carbon dioxide; enzyme: Cysteine sulfinic acid decarboxylase (Csad); EC 4.1.1.28; in Cytosol
2. Tyramine + Oxygen => Water + L-Dopa; EC 1.14.18.1; in Melanosome Membrane
3. Oxygen + 2 L-Dopa => 2 Dopaquinone + 2 Water; EC 1.14.18.1; in Cytosol
4. Dopaquinone => Leucodopachrome
5. Leucodopachrome => L-Dopachrome; in Cytosol
6. Oxygen + L-Dopachrome => 5,6-Dihydroxyindole + Water; EC 1.14.18.1; in Cytosol
7. Oxygen + 5,6-Dihydroxyindole => Indole-5,6-quinone + Water; EC 1.14.18.1; in Cytosol
8. Indole-5,6-quinone => Melanin; in Cytosol
9. L-Dopachrome => 5,6-Dihydroxyindole-2-carboxylic acid; enzyme: Tyrosinase (Tyr); EC 5.3.3.12; in Cytosol
10. Oxygen + 2 5,6-Dihydroxyindole-2-carboxylic acid => Melanin + Water; EC 1.14.18.1; in Cytosol
11. Oxygen + L-Dopa + Tetrahydrobiopterin => 4a-Hydroxytetrahydrobiopterin + Dopamine; enzyme: Cysteine sulfinic acid decarboxylase (Csad); EC 4.1.1.28; in Cytosol
12. Dopamine + Guaiacol => Pyrocatechol + 3-Methoxytyramine; enzyme: Transmembrane O-methyltransferase homolog (Tomt); EC 2.1.1.6; in Cytosol
13. Oxygen + 3-Methoxytyramine + Water => Homovanillin + Ammonia + Hydrogen peroxide; EC 1.4.3.4; in Cytosol
14. NAD + Homovanillin + Water => Hydrogen Ion + Homovanillic acid + NADH; EC 1.2.1.5; in Cytosol
15. Homovanillin + NADP + Water => NADPH + p-Hydroxyphenylacetic acid; EC 1.2.1.5; in Cytosol
16. Oxygen + Dopamine + Water => Ammonia + Hydrogen peroxide + 3,4-Dihydroxyphenylacetaldehyde; EC 1.4.3.4; in Cytosol
17. NAD + 3,4-Dihydroxyphenylacetaldehyde + Water => 3,4-Dihydroxybenzeneacetic acid + Hydrogen Ion + NADH; enzyme: 3,4-Dihydroxyphenylacetaldehyde; EC 1.13.11.6; in Cytosol
18. 3,4-Dihydroxybenzeneacetic acid + Guaiacol => Homovanillic acid + Pyrocatechol; enzyme: Transmembrane O-methyltransferase homolog (Tomt); EC 2.1.1.6; in Cytosol
19. Oxygen + Ascorbic acid + Dopamine => Norepinephrine + Dehydroascorbic acid + Water; enzyme: Peptidyl-glycine alpha-amidating monooxygenase (Pam); EC 1.14.17.1; in Cell Membrane
20. Norepinephrine + Oxygen + Water => Ammonia + Hydrogen peroxide + 3,4-Dihydroxymandelaldehyde; EC 1.4.3.4; in Cytosol
21. NAD + 3,4-Dihydroxymandelaldehyde + Water => 3,4-Dihydroxymandelic acid + Hydrogen Ion + NADH; EC 1.2.1.5; in Cytosol
22. 3,4-Dihydroxymandelic acid + Guaiacol => Pyrocatechol + Vanillylmandelic acid; enzyme: Transmembrane O-methyltransferase homolog (Tomt); EC 2.1.1.6; in Cytosol
23. NAD + 3,4-Dihydroxymandelaldehyde => 3,4-Dihydroxyphenylglycol + NADH; enzyme: Alcohol dehydrogenase 1A; EC 1.1.1.1; in Cytosol
24. 3,4-Dihydroxyphenylglycol + Guaiacol => Vanylglycol + Pyrocatechol; enzyme: Transmembrane O-methyltransferase homolog (Tomt); EC 2.1.1.6; in Cytosol
25. Norepinephrine + Guaiacol => Normetanephrine + Pyrocatechol; enzyme: Transmembrane O-methyltransferase homolog (Tomt); EC 2.1.1.6; in Cytosol
26. Oxygen + Normetanephrine + Water => Ammonia + Hydrogen peroxide + 3-Methoxy-4-hydroxyphenylglycolaldehyde; EC 1.4.3.4; in Cytosol
27. NADP + 3-Methoxy-4-hydroxyphenylglycolaldehyde + Water => Vanillylmandelic acid + NADPH; EC 1.2.1.5; in Cytosol
28. Norepinephrine + S-Adenosylmethionine => S-Adenosylhomocysteine + Epinephrine; enzyme: Indolethylamine N-methyltransferase (Inmt); EC 2.1.1.28; in Cytosol
29. Epinephrine + Guaiacol => Pyrocatechol + Metanephrine; enzyme: Transmembrane O-methyltransferase homolog (Tomt); EC 2.1.1.6; in Cytosol
30. Oxygen + Metanephrine + Water => Ammonia + Hydrogen peroxide + 3-Methoxy-4-hydroxyphenylglycolaldehyde; EC 1.4.3.4; in Cytosol
31. Oxygen + Epinephrine + Water => Methylamine + Hydrogen peroxide + 3,4-Dihydroxymandelaldehyde; EC 1.4.3.4; in Cytosol
32. Oxygen + Tyramine + Water => Homovanillin + Ammonia + Hydrogen peroxide; enzyme: Amiloride-sensitive amine oxidase [copper-containing] (Aoc2); EC 1.4.3.22; in Cytosol
33. Oxygen + Tyramine + Water => Homovanillin + Ammonia + Hydrogen peroxide; EC 1.4.3.4; in Cytosol
34. Oxygen + Tyramine => Water + Dopamine; EC 1.14.18.1; in Cell Membrane
35. L-Aspartic acid + Oxoglutaric acid => Oxalacetic acid + L-Glutamic acid; enzyme: Aspartate aminotransferase, cytoplasmic (Got1); in Cytosol
36. Oxoglutaric acid + L-Tyrosine <=> 4-Hydroxyphenylpyruvic acid + L-Glutamic acid; enzyme: Tyrosine aminotransferase (Accsl); EC 2.6.1.5; in Cytosol
37. 4-Hydroxyphenylpyruvic acid => 2-Hydroxy-3-(4-hydroxyphenyl)propenoic acid; enzyme: Macrophage migration inhibitory factor; in Cytosol
38. 4-Hydroxyphenylpyruvic acid + Oxygen => Carbon dioxide + Homogentisic acid; enzyme: 4-hydroxyphenylpyruvate dioxygenase (Hpdl); EC 1.13.11.27; in Cytosol
39. Oxygen + Homogentisic acid => Maleylacetoacetic acid; enzyme: Homogentisate 1,2-dioxygenase (Hgd); EC 1.13.11.5; in Cytosol
40. Maleylacetoacetic acid => 4-Fumarylacetoacetic acid; enzyme: Maleylacetoacetate isomerase; in Cytosol
41. 4-Fumarylacetoacetic acid + Water => Acetoacetic acid + Fumaric acid; enzyme: Fumarylacetoacetase (Fah); EC 3.7.1.2; in Cytosol

## Linked pathways
Thyroid Hormone Synthesis (SMP0000716) via L-Tyrosine; Phenylalanine and Tyrosine Metabolism (SMP0000008) via L-Tyrosine

## Proteins
Aspartate aminotransferase, cytoplasmic (Got1, P05201); Homogentisate 1,2-dioxygenase (Hgd, O09173); Fumarylacetoacetase (Fah, P35505); 4-hydroxyphenylpyruvate dioxygenase-like protein (Hpdl, Q8K248); Probable inactive 1-aminocyclopropane-1-carboxylate synthase-like protein 2 (Accsl, Q3UX83); Retina-specific copper amine oxidase (Aoc2, Q812C9); Cysteine sulfinic acid decarboxylase (Csad, Q9DBE0); Peptidyl-glycine alpha-amidating monooxygenase (Pam, P97467); Indolethylamine N-methyltransferase (Inmt, P40936); Transmembrane O-methyltransferase homolog (Tomt, A1Y9I9); Tyrosinase (Tyr, P11344)

## Metabolites
2-Hydroxy-3-(4-hydroxyphenyl)propenoic acid; 3,4-Dihydroxybenzeneacetic acid; 3,4-Dihydroxymandelaldehyde; 3,4-Dihydroxymandelic acid; 3,4-Dihydroxyphenylacetaldehyde; 3,4-Dihydroxyphenylglycol; 3-Methoxy-4-hydroxyphenylglycolaldehyde; 3-Methoxytyramine; 4-Fumarylacetoacetic acid; 4-Hydroxyphenylpyruvic acid; 4a-Hydroxytetrahydrobiopterin; 5,6-Dihydroxyindole; 5,6-Dihydroxyindole-2-carboxylic acid; Acetoacetic acid; Ammonia; Ascorbic acid; Carbon dioxide; Dehydroascorbic acid; Dopamine; Dopaquinone; Epinephrine; Fumaric acid; Guaiacol; Homogentisic acid; Homovanillic acid; Homovanillin; Hydrogen Ion; Hydrogen peroxide; Indole-5,6-quinone; L-Aspartic acid; L-Dopa; L-Dopachrome; L-Glutamic acid; L-Tyrosine; Leucodopachrome; Maleylacetoacetic acid; Melanin; Metanephrine; Methylamine; NAD; NADH; NADP; NADPH; Norepinephrine; Normetanephrine; Oxalacetic acid; Oxoglutaric acid; Oxygen; Pyrocatechol; S-Adenosylhomocysteine; S-Adenosylmethionine; Tetrahydrobiopterin; Tyramine; Vanillylmandelic acid; Vanylglycol; Water; p-Hydroxyphenylacetic acid

## References
PMID 6018968, PMID 21153519, PMID 16141072, PMID 15489334, PMID 3782150, PMID 3379636, PMID 7774914, PMID 10373324, PMID 1741389